Photosynthesis > photophosphorylation > photosystem II > repair and reassembly cycle > assembly factor (LQY1)
Tarenaya hassleriana, MapMan bin assignment (PLAZA 5.0)

Identifier: 1.1.1.4.9
Parent bin: Photosynthesis > photophosphorylation > photosystem II > repair and reassembly cycle

Genes assigned to this bin (1):
- THA.LOC104813791
